Purine metabolism in Acinetobacter apis ANC 5114
Subsystem of EMBL GEMs Acinetobacter apis ANC 5114, a genome-scale metabolic model of Acinetobacter apis ANC 5114. It holds 3 reactions and 1 gene.
The model file names no subsystems; reactions are grouped by the subsystem or pathway that their identifiers have in BiGG, VMH, KEGG or MetaCyc, so a group may be only a fragment of its pathway.

1. Deoxyadenosine kinase (DADNK), EC 2.7.1.76
   ATP + Deoxyadenosine -> ADP + DAMP + H+  (cytosol)

2. Deoxyguanosine kinase (DGNSK), EC 2.7.1.113, 2.7.1.145, 2.7.1.74
   ATP + Deoxyguanosine -> ADP + DGMP + H+  (cytosol)

3. Gnnuc (GNNUC), EC 3.2.2.8
   Guanosine + H2O -> Guanine + D-Ribose  (cytosol)
   Genes: WP_088822808.1